Pathway: Biosynthesis of various plant secondary metabolites - Sporomusa intestinalis JCM 13218
KEGG pathway sspr00999
Organism: Sporomusa intestinalis JCM 13218
Derived from the reference map by orthology, which does not show that the pathway is active here.
Only part of this genome's gene assignments is listed here.
Class: Metabolism > Biosynthesis of other secondary metabolites

Reactions:
* L-Methionine => S-Adenosyl-L-methionine. Orthophosphate + Diphosphate + S-Adenosyl-L-methionine <=> ATP + L-Methionine + H2O (R00177, EC 2.5.1.6). Catalysed by S-adenosylmethionine synthetase: metK_1 (JCM13218_11570), metK_2 (JCM13218_24230).
